trans-lycopene biosynthesis II (oxygenic phototrophs and green sulfur bacteria)

Organism: Prunus persica
Source: PpersicaCyc enzyme list, placed on PMN pathways by enzyme name (computationally predicted pathway/genome database)

Reaction steps:
1. 2 geranylgeranyl diphosphate => prephytoene diphosphate + diphosphate (EC 2.5.1.32; 2.5.1.32-RXN)
   no enzyme is linked to this step in the database
2. prephytoene diphosphate => 15-cis-phytoene + diphosphate (EC 2.5.1.32; RXNARA-8002)
   no enzyme is linked to this step in the database
3. 15-cis-phytoene + a plastoquinone => 15,9'-di-cis-phytofluene + a plastoquinol (RXN-12243)
   enzyme: 15-cis phytoene desaturase, encoded by Prupe.6G043200, Prupe.1G174100
   enzyme: 15-cis-phytoene desaturase, encoded by Prupe.8G168300
4. 15,9'-di-cis-phytofluene + a plastoquinone => 9,15,9'-tri-cis-ζ-carotene + a plastoquinol (RXN-12244)
   enzyme: 15-cis phytoene desaturase, encoded by Prupe.6G043200, Prupe.1G174100
   enzyme: 15-cis-phytoene desaturase, encoded by Prupe.8G168300
5. 9,15,9'-tri-cis-ζ-carotene <=> 9,9'-di-cis-ζ-carotene (EC 5.2.1.12; RXN-11354; spontaneous)
   enzyme: zeta-carotene isomerase, encoded by Prupe.1G177500
6. 9,9'-di-cis-ζ-carotene + an electron-transfer quinone => 7,9,9'-cis-neurosporene + an electron-transfer quinol (RXN-11356)
   no enzyme is linked to this step in the database
7. 7,9,9'-cis-neurosporene + an electron-transfer quinone => prolycopene + an electron-transfer quinol (RXN-11357)
   no enzyme is linked to this step in the database
8. prolycopene => all-trans-lycopene (EC 5.2.1.13; RXN-8042)
   enzyme: prolycopene isomerase, encoded by Prupe.1G581000, Prupe.7G089400

Genes (6): Prupe.6G043200, Prupe.1G174100, Prupe.8G168300, Prupe.1G177500, Prupe.1G581000, Prupe.7G089400

Identifier: PWY-6475
Pathway class: Lycopene Biosynthesis
Part of: superpathway of carotenoid biosynthesis in plants
Linked pathways: geranylgeranyl diphosphate -> geranylgeranyl diphosphate biosynthesis
Evidence in the reference record: computational

Summary (from the reference record of this pathway):
General Background all-trans-lycopene is a bright red carotenoid pigment and phytochemical found in many photosynthetic organisms. Its name is derived from the name of the tomato plant, Solanum lycopersicum, in which it is found in large amounts. all-trans-lycopene is an important intermediate in the biosynthesis of many carotenoids, which are responsible for pigmentation, photosynthesis, and photo-protection in plants, algae, and other photosynthetic organisms. About This Pathway The first committed step of carotenoid biosynthesis is that of the formation of 15-cis-phytoene from all-trans-geranyl-geranyl diphosphate. This conversion is in fact a two-step reaction catalyzed by the enzyme phytoene synthase. Bacteria and plants differ in their conversion of 15-cis-phytoene to all-trans-lycopene. This pathway describes the pathway found in plant and cyanobacteria, while the bacterial pathway is described in trans-lycopene biosynthesis I (bacteria). The first committed step of carotenoid biosynthesis is that of the formation of 15-cis-phytoene from all-trans-geranyl-geranyl diphosphate. This conversion is in fact a two-step reaction catalyzed by the enzyme phytoene synthase. In plants 15-cis-phytoene then undergoes a series of four desaturation reactions leading to the formation of all-trans-lycopene via 9,15,9'-tri-cis-ζ-carotene, 9,9'-di-cis-ζ-carotene and prolycopene. To catalyze this transofrmation, plants and cyanobacteria require two phylogenetically related desaturases and two isomerases, encoded by PDS, Z-ISO, ZDS and CRTISO. The first desaturase, phytoene desaturase (PDS), removes two hydrogens and introduces trans double bonds at 11 and 11', along with a cis bond at the 9 and 9' double bond positions, producing 9,15,9'-tri-cis-ζ-carotene which is isomerized at the 15-cis double bond to 9,9'-di-cis-ζ-carotene by ζ-carotene isomerase (Z-ISO). The downstream steps in the pathway are still under investigation. In one proposed route for all-trans-lycopene formation, the second desaturase, ζ-carotene desaturase (ZDS), removes two hydrogens and introduces cis double bonds at the 7 and 7' positions, leading to formation of conjugated cis double bonds at 7,9 and 7', 9'. Finally, the second isomerase, carotene isomerase (CRTISO), isomerizes the cis double bonds at 7,9 and 7', 9', producing all-trans-lycopene [PMID 18948076, 20335404]. The accumulation of prolycopene in tangerine tomato mutants [PMID 15557094], as well as the biochemical activities tested for CRTISO and ZDS support the existence of this branch of the pathway [PMID 18948076, 15557094]. However, in vitro enzymatic assays reveal that carotene isomerase (CRTISO) can also act directly on 7,9,9'-cis-neurosporene indicating that an isomerization of this intermediate might precede the second desaturation. If this is the case, then the following reaction from 9'-cis-neurosporene to 7',9'-cis-lycopene would be expected to be catalyzed by a ZDS enzyme. The final proposed step in this pathway has not been experimentally verified but researchers hypothesize that CRTISO would catalyze this alternate reaction that leads to the production of all-trans-lycopene [PMID 15557094]. Additional assays revealed that plants use oxidized plastoquinones as electron acceptors in the desaturation sequence. Further research will be required to determine whether different plant species use one or more of these alternative routes for producing all-trans-lycopene in vivo.
